Organism: Phaeovibrio sulfidiphilus. Proteins placed by automatic annotation (unreviewed entries).

Sub-pathway: L-homocysteine from S-adenosyl-L-homocysteine
Step 1 of 1: adenosylhomocysteinase (EC 3.13.2.1). Genes: ahcY (IHV25_09885, A0A8J7CWV2)
  S-adenosyl-L-homocysteine + H2O = L-homocysteine + adenosine [RHEA:21708]

Pathway: L-homocysteine biosynthesis (amino-acid biosynthesis) in Phaeovibrio sulfidiphilus.
